EMBL GEMs Saccharopolyspora jiangxiensis CGMCC 4 3529: Folate Metabolism
Organism: Saccharopolyspora jiangxiensis CGMCC 4 3529
13 reactions and 15 genes.
The model file names no subsystems; reactions are grouped by the subsystem or pathway that their identifiers have in BiGG, VMH, KEGG or MetaCyc, so a group may be only a fragment of its pathway.

reaction | equation | compartment | EC | gene rule | PMID
FOLR2: Folate reductase | NADPH + Folate => 7,8-Dihydrofolate + NADP+ | cytosol | 1.5.1.3 | WP_093353277.1 | -
GCALDD: Glycolaldehyde dehydrogenase | Glycolaldehyde + H2O + NAD+ => Glycolate + 2 H+ + NADH | cytosol | 1.2.1.21 | WP_093358072.1 | -
HPPK: 2-amino-4-hydroxy-6-hydroxymethyldihydropteridine diphosphokinase | ATP + 2 Amino 4 hydroxy 6 hydroxymethyl 7 8 dihydropteridine => AMP + H+ + 2 Amino 4 hydroxy 6 hydroxymethyl 7 8 dihydropteridine diphosphate | cytosol | - | WP_093357708.1 | -
FOLD3: Dihydropteroate synthase | 4-Aminobenzoate + 2 Amino 4 hydroxy 6 hydroxymethyl 7 8 dihydropteridine diphosphate => Dihydropteroate + Diphosphate | cytosol | 2.5.1.15 | WP_093350078.1 or WP_093355601.1 or WP_093357706.1 | -
FTHFD: Formyltetrahydrofolate deformylase | 10-Formyltetrahydrofolate + H2O => Formate + H+ + 5,6,7,8-Tetrahydrofolate | cytosol | 3.5.1.10 | WP_093354124.1 or WP_093355596.1 | -
FTHFLi: Formate-tetrahydrofolate ligase | ATP + Formate + 5,6,7,8-Tetrahydrofolate => 10-Formyltetrahydrofolate + ADP + Phosphate | cytosol | 6.3.4.3 | WP_093345387.1 or WP_093355603.1 | -
MTHFC: Methenyltetrahydrofolate cyclohydrolase | H2O + 5,10-Methenyltetrahydrofolate <=> 10-Formyltetrahydrofolate + H+ | cytosol | 3.5.4.9 | WP_093155003.1 or WP_093345387.1 or WP_093355603.1 or WP_093355606.1 | -
GLYCL: Glycine Cleavage System | Glycine + NAD+ + 5,6,7,8-Tetrahydrofolate => CO2 + 5,10-Methylenetetrahydrofolate + NADH + Ammonium | cytosol | 2.1.2.10 | WP_093348036.1 | -
MTHFD: Methylenetetrahydrofolate dehydrogenase (NADP) | 5,10-Methylenetetrahydrofolate + NADP+ <=> 5,10-Methenyltetrahydrofolate + NADPH | cytosol | 1.5.1.5 | WP_093155003.1 or WP_093355603.1 | -
MTHFD2i: Methylenetetrahydrofolate dehydrogenase  NAD | 5,10-Methylenetetrahydrofolate + NAD+ => 5,10-Methenyltetrahydrofolate + NADH | cytosol | 1.5.1.15 | WP_093155003.1 or WP_093355603.1 or WP_093356729.1 | -
MTHFR2: 5,10-methylenetetrahydrofolate reductase (NADH) | 2 H+ + 5,10-Methylenetetrahydrofolate + NADH => 5-Methyltetrahydrofolate + NAD+ | cytosol | 1.5.1.20 | WP_093357917.1 | -
MTHFR2_1: 5,10-methylenetetrahydrofolate reductase (NADH) | H+ + 5,10-Methylenetetrahydrofolate + NADH => 5-Methyltetrahydrofolate + NAD+ | cytosol | 1.5.1.20 | WP_093357917.1 | -
MTHFR3: 5 10 methylenetetrahydrofolatereductase  NADPH | 2 H+ + 5,10-Methylenetetrahydrofolate + NADPH => 5-Methyltetrahydrofolate + NADP+ | cytosol | 1.5.1.20 | WP_093357917.1 | -

Genes: WP_093350078.1, WP_093355601.1, WP_093357706.1, WP_093353277.1, WP_093354124.1, WP_093355596.1, WP_093345387.1, WP_093355603.1, WP_093358072.1, WP_093348036.1, WP_093357708.1, WP_093155003.1, WP_093355606.1, WP_093356729.1, WP_093357917.1